Inositol phosphate metabolism - Lysinibacillus pakistanensis
KEGG pathway lpak00562
Organism: Lysinibacillus pakistanensis (Prokaryotes > Bacteria > Bacilli > Lysinibacillus)
The steps and any description are KEGG's general ones. This genome's genes are matched to them by orthology.
Class: Metabolism > Carbohydrate metabolism

## Reactions
1D-myo-Inositol 3-phosphate => myo-Inositol. 1D-myo-Inositol 3-phosphate + H2O <=> myo-Inositol + Orthophosphate (R01187, EC 3.1.3.25). Catalysed by myo-inositol-1(or 4)-monophosphatase: GDS87_04500.
Inositol 1-phosphate => myo-Inositol. Inositol 1-phosphate + H2O <=> myo-Inositol + Orthophosphate (R01185, EC 3.1.3.25). Catalysed by myo-inositol-1(or 4)-monophosphatase: GDS87_04500.
3-Oxopropanoate => Acetyl-CoA. 3-Oxopropanoate + CoA + NAD+ <=> Acetyl-CoA + CO2 + NADH + H+ (R00705, EC 1.2.1.18, 1.2.1.27). Catalysed by malonate-semialdehyde dehydrogenase (acetylating) / methylmalonate-semialdehyde dehydrogenase: mmsA (GDS87_02465), mmsA (GDS87_04135).
3-Oxopropanoate => Acetyl-CoA. 3-Oxopropanoate + CoA + NADP+ <=> Acetyl-CoA + CO2 + NADPH + H+ (R00706, EC 1.2.1.18). Catalysed by malonate-semialdehyde dehydrogenase (acetylating) / methylmalonate-semialdehyde dehydrogenase: mmsA.
Glycerone phosphate => D-Glyceraldehyde 3-phosphate. D-Glyceraldehyde 3-phosphate <=> Glycerone phosphate (R01015, EC 5.3.1.1). Catalysed by triosephosphate isomerase (TIM): GDS87_19795.
myo-Inositol 4-phosphate => myo-Inositol. myo-Inositol 4-phosphate + H2O <=> myo-Inositol + Orthophosphate (R01186, EC 3.1.3.25). Catalysed by myo-inositol-1(or 4)-monophosphatase: GDS87_04500.
